vitamin E biosynthesis (tocopherols)

Organism: Musa acuminata
Source: BananaCyc enzyme list, placed on PMN pathways by enzyme name (computationally predicted pathway/genome database)

Identifier: PWY-1422
Synonyms: tocopherol biosynthesis
Pathway class: Vitamin Biosynthesis; Quinol and Quinone Biosynthesis
Evidence in the reference record: computational

Summary (from the reference record of this pathway):
Vitamin E refers to a collection of tocopherols including alpha-, beta-, gamma-, and delta-tocopherols which differ only in the number and position of methyl groups on the chromanol ring. Tocopherols are essential dietary components for humans and animals and act primarily as antioxidants. As for plants, they are proposed to be involved in the protection of chloroplast lipids and chlorophylls against oxidative damages. Alpha-tocopherol has been shown with the highest vitamin E activity. Tocopherols are synthesized only by photosynthetic organisms. Genes of all the pathway enzymes have been cloned from Arabidopsis.

Reaction steps:
1. 3-(4-hydroxyphenyl)pyruvate + dioxygen => CO2 + homogentisate (EC 1.13.11.27; 4-HYDROXYPHENYLPYRUVATE-DIOXYGENASE-RXN)
   enzyme: 4-hydroxyphenylpyruvate dioxygenase, encoded by MA09_G31220
2. H+ + homogentisate + phytyl diphosphate => 2-methyl-6-phytyl-1,4-benzoquinol + CO2 + diphosphate (EC 2.5.1.115; RXN-2541)
   enzyme: homogentisate phytyltransferase, encoded by MA03_G29220, MA04_G12630, MA04_G28750
3. S-adenosyl-L-methionine + 2-methyl-6-phytyl-1,4-benzoquinol => H+ + 2,3-dimethyl-6-phytyl-1,4-benzoquinol + S-adenosyl-L-homocysteine (EC 2.1.1.295; RXN-2542)
   enzyme: 2-methyl-6-phytyl-1,4-benzoquinone methyltransferase, encoded by MA02_G14500, MA04_G35020
4. 2,3-dimethyl-6-phytyl-1,4-benzoquinol => γ-tocopherol (EC 5.5.1.24; RXN-2543)
   enzyme: gamma-tocopherol cyclase, encoded by MA08_G21280
5. S-adenosyl-L-methionine + γ-tocopherol => H+ + S-adenosyl-L-homocysteine + α-tocopherol (EC 2.1.1.95; TOCOPHEROL-O-METHYLTRANSFERASE-RXN)
   enzyme: gamma-tocopherol methyltransferase, encoded by MA10_G18770, MA11_G20030, MA01_G21690, MA08_G08010
6. 2-methyl-6-phytyl-1,4-benzoquinol => δ-tocopherol (EC 5.5.1.24; RXN-2561)
   enzyme: delta-tocopherol cyclase, encoded by MA08_G21280
   follows step 2
7. S-adenosyl-L-methionine + δ-tocopherol => H+ + β-tocopherol + S-adenosyl-L-homocysteine (EC 2.1.1.95; RXN-2562)
   enzyme: delta-tocopherol methyltransferase, encoded by MA10_G18770, MA11_G20030, MA01_G21690, MA08_G08010

Genes (11): MA09_G31220, MA03_G29220, MA04_G12630, MA04_G28750, MA02_G14500, MA04_G35020, MA08_G21280, MA10_G18770, MA11_G20030, MA01_G21690, MA08_G08010
